A KEGG organism pathway
Organism: Halomicronema hongdechloris (Prokaryotes > Bacteria > Cyanobacteriota > Halomicronema)
Projected from a reference pathway through KEGG orthologs, so not all of it need apply to this organism.
Only part of this genome's gene assignments is listed here.

[Interactions and regulation (reference wiring, genes placed by orthology)]
btuR activates Cob(II)alamin by binding.

[Genes]
metH (XM38_021790): 5-methyltetrahydrofolate--homocysteine methyltransferase [K00548; EC 2.1.1.13]
btuR (XM38_005340): cob(I)alamin adenosyltransferase [K00798; EC 2.5.1.17]

The pathway described above: Cobalamin transport and metabolism - Halomicronema hongdechloris
KEGG pathway hhg04980
Class: Organismal Systems > Digestive system
